Tyrosine metabolism in Geodermatophilus saharensis DSM 45423
Subsystem of EMBL GEMs Geodermatophilus saharensis DSM 45423, a genome-scale metabolic model of Geodermatophilus saharensis DSM 45423. It holds 8 reactions and 5 genes.
The model file names no subsystems; reactions are grouped by the subsystem or pathway that their identifiers have in BiGG, VMH, KEGG or MetaCyc, so a group may be only a fragment of its pathway.

1. 4 Hydroxyphenylpyruvateoxygen oxidoreductase, EC 1.13.11.27
   3-(4-Hydroxyphenyl)pyruvate + O2 => CO2 + Homogentisate  (cytosol)
   Genes: WP_089403598.1

2. Homogentisateoxygen 1 2 oxidoreductase  decyclizing, EC 1.13.11.5
   O2 + Homogentisate => H+ + 4 Maleylacetoacetate  (cytosol)

3. Maleylacetoacetate isomerase, EC 5.2.1.2
   4 Maleylacetoacetate => 4 Fumarylacetoacetate  (cytosol)

4. Fumarylacetoacetase, EC 3.7.1.2
   H2O + 4 Fumarylacetoacetate => Acetoacetate + Fumarate + H+  (cytosol)
   Genes: WP_089403568.1 or WP_089404332.1

5. 4 carboxy 2 hydroxymuconate 6 semialdehyde dehydrogenase, EC 1.2.1.60
   H2O + NAD+ + 2-Hydroxy-5-carboxymethylmuconate-Semialdehyde => 2 H+ + NADH + 5-Carboxymethyl-2-hydroxymuconate  (cytosol)

6. 5 carboxymethyl 2 hydroxymuconate delta isomerase, EC 5.3.3.10
   5-Carboxymethyl-2-hydroxymuconate => 5-Carboxy-2-oxohept-3-enedioate  (cytosol)

7. 2-hydroxyhepta-2,4-diene-1,7-dioate isomerase
   2-Hydroxyhepta-2-4-dienedioate <=> 2-Oxohept-3-ene-1,7-dioate  (cytosol)
   Genes: WP_089402471.1

8. 2-oxo-hept-3-ene-1,7-dioate hydratase, EC 4.2.1.-
   H2O + 2-Oxohept-3-ene-1,7-dioate => 2,4-Dihydroxyhept-2-enedioate  (cytosol)
   Genes: WP_089404219.1

Genes: WP_089403598.1, WP_089403568.1, WP_089404332.1, WP_089402471.1, WP_089404219.1